Pathway: Carbon fixation pathways in prokaryotes - Xylella taiwanensis
KEGG pathway xtw00720
Organism: Xylella taiwanensis (Prokaryotes > Bacteria > other Gammaproteobacteria > Xylella)
Genes are placed on KEGG's reference pathway by orthology. The organism may not use every step.
Class: Metabolism > Energy metabolism

Carbon fixation is an important pathway for autotrophs living in various environments. Plants and cyanobacteria fix CO2 as organic compounds using solar energy mainly by the reductive pentose phosphate cycle (also called Calvin cycle, Calvin-Benson cycle, or Calvin-Benson-Bassham cycle). There are, at least, five additional carbon fixation pathways known to exist in autotrophic bacteria and archaea, which differ in reducing compounds, energy source, and oxygen sensitivity of enzymes. (i) The reductive citric acid cycle (Arnon-Buchanan cycle) is found in microaerophiles and anaerobes, such as green sulfur bacteria. In one complete turn of this cycle, four molecules of CO2 are fixed by the enzymes that are sensitive to oxygen, resulting in the production of one molecule of oxaloacetate, which is itself an intermediate of the cycle. (ii) The reductive acetyl-CoA pathway (Wood-Ljungdahl pathway) is found in strictly anaerobic bacteria and archaea (Proteobacteria, Planctomycetes, Spirochaetes, and Euryarchaeota), some of which are methane-forming. A bifunctional enzyme, carbon monoxide dehydrogenase/acetyl-CoA synthase, catalyzes the reactions from CO2 to CO and from CO2 to a methyl group, and then to generate acetyl-CoA. (iii) The 3-hydroxypropionate bicycle is found in some green non-sulphur bacteria of the family Chloroflexaceae. In one complete turn of this bicycle, three molecules of bicarbonate are converted into one molecule of pyruvate. In addition, this bicycle provides the secondary benefit of useful intermediates for biosynthesis: acetyl-CoA, glyoxylate, and succinyl-CoA. (iv) The hydroxypropionate-hydroxybutyrate cycle is found in aerobic Crenarchaeota, Acidianus, Metallosphaera, and Sulfolobales. Some of the intermediates and the carboxylation reactions are the same as in the 3-hydroxypropionate bicycle. One complete turn of this cycle generates two molecules of acetyl-CoA, one of which is reutilized in the the cycle and the other is removed for cell material biosynthesis. (v) The dicarboxylate-hydroxybutyrate cycle was named after its intermediates: succinate (a kind of dicarboxylate) and hydroxybutyrate. This cycle has been found only in Ignicoccus hospitals, a strictly anaerobic hyperthermophilic archaea. Recent genome study suggests that this cycle may exist in Desulfurococcales (to which Ignicoccus belongs) and Thermoproteales (a taxon close to the origin of archaea). The first half of the cycle, from acetyl-CoA to succinate-CoA, corresponds to the reductive citric acid cycle and the latter half of the cycle, from succinate-CoA to two molecules of acetyl-CoA, corresponds to the hydroxypropionate-hydroxybutyrate cycle.

Reductive citrate cycle (Arnon-Buchanan cycle) (module M00173, partly present):
Step 1: Acetyl-CoA => Pyruvate. Reaction R01196 or R10866. No gene is listed for this step.
Step 2: Pyruvate => Phosphoenolpyruvate. ATP + Pyruvate + H2O <=> AMP + Phosphoenolpyruvate + Orthophosphate (R00199, EC 2.7.9.2). Catalysed by pyruvate, water dikinase: AB672_03400.
Step 3: Phosphoenolpyruvate => Oxaloacetate. Reaction R00345. No gene is listed for this step.
Step 4: Oxaloacetate => (S)-Malate. (S)-Malate + NAD+ <=> Oxaloacetate + NADH + H+ (R00342, EC 1.1.1.37). Catalysed by malate dehydrogenase: AB672_03215.
Step 5: (S)-Malate <=> Fumarate. (S)-Malate <=> Fumarate + H2O (R01082, EC 4.2.1.2). Catalysed by fumarate hydratase, class I: AB672_06495; fumarate hydratase, class II: AB672_07710.
Step 6: Fumarate <=> Succinate. Quinone + Succinate <=> Hydroquinone + Fumarate (R02164, EC 1.3.5.1). Catalysed by succinate dehydrogenase flavoprotein subunit: AB672_02270; succinate dehydrogenase iron-sulfur subunit: AB672_02275; succinate dehydrogenase membrane anchor subunit: AB672_02265.
Step 7: Succinate => Succinyl-CoA. ATP + Succinate + CoA <=> ADP + Orthophosphate + Succinyl-CoA (R00405, EC 6.2.1.5). Catalysed by succinyl-CoA synthetase beta subunit: sucC (AB672_11800).
Step 8: Succinyl-CoA => 2-Oxoglutarate. Reaction R01197. No gene is listed for this step.
Step 9: 2-Oxoglutarate => Isocitrate. Isocitrate + NADP+ <=> 2-Oxoglutarate + CO2 + NADPH + H+ (R00267, EC 1.1.1.42). Catalysed by isocitrate dehydrogenase: AB672_10715.
Step 10: Isocitrate => cis-Aconitate. Isocitrate <=> cis-Aconitate + H2O (R01900, EC 4.2.1.3). Catalysed by aconitate hydratase: acnA (AB672_01370).
Step 11: cis-Aconitate => Citrate. Citrate <=> cis-Aconitate + H2O (R01325, EC 4.2.1.3). Catalysed by aconitate hydratase: acnA.
Step 12: Citrate => (3S)-Citryl-CoA. Reaction R01322. No gene is listed for this step.
Step 13: (3S)-Citryl-CoA => Oxaloacetate + Acetyl-CoA. Reaction R00354. No gene is listed for this step.

Further reactions:
- Acetyl-CoA => Malonyl-CoA. ATP + Acetyl-CoA + HCO3- <=> ADP + Orthophosphate + Malonyl-CoA (R00742, EC 6.4.1.2). Catalysed by acetyl-CoA carboxylase, biotin carboxylase subunit: AB672_00190; acetyl-CoA carboxylase carboxyl transferase subunit alpha: AB672_00920; acetyl-CoA carboxylase carboxyl transferase subunit beta: AB672_08145; acetyl-CoA carboxylase biotin carboxyl carrier protein: AB672_00185.
- 10-Formyltetrahydrofolate => 5,10-Methenyltetrahydrofolate. 5,10-Methenyltetrahydrofolate + H2O <=> 10-Formyltetrahydrofolate + H+ (R01655, EC 3.5.4.9). Catalysed by methylenetetrahydrofolate dehydrogenase (NADP+) / methenyltetrahydrofolate cyclohydrolase: AB672_04310.
- 5,10-Methenyltetrahydrofolate => 5,10-Methylenetetrahydrofolate. 5,10-Methylenetetrahydrofolate + NADP+ <=> 5,10-Methenyltetrahydrofolate + NADPH (R01220, EC 1.5.1.5). Catalysed by methylenetetrahydrofolate dehydrogenase (NADP+) / methenyltetrahydrofolate cyclohydrolase: AB672_04310.
- 5,10-Methylenetetrahydrofolate => 5-Methyltetrahydrofolate. 5-Methyltetrahydrofolate + NAD+ <=> 5,10-Methylenetetrahydrofolate + NADH + H+ (R07168, EC 1.5.1.54). Catalysed by methylenetetrahydrofolate reductase (NADH): AB672_02665.
- Acetate => Acetyl-CoA. ATP + Acetate + CoA <=> AMP + Diphosphate + Acetyl-CoA (R00235, EC 6.2.1.1). Catalysed by acetyl-CoA synthetase: AB672_07440.
